Pathway: Terpenoid backbone biosynthesis - Protobothrops mucrosquamatus (Taiwan habu)
KEGG pathway pmur00900
Organism: Protobothrops mucrosquamatus (Taiwan habu) (Eukaryotes > Animals > Reptiles > Squamata)
Projected from a reference pathway through KEGG orthologs, so not all of it need apply to this organism.
Class: Metabolism > Metabolism of terpenoids and polyketides

[C5 isoprenoid biosynthesis, mevalonate pathway (module M00095, complete in this genome)]
(1) Acetyl-CoA <=> Acetoacetyl-CoA. 2 Acetyl-CoA <=> CoA + Acetoacetyl-CoA (R00238, EC 2.3.1.9). Catalysed by acetyl-CoA C-acetyltransferase: ACAT1 (107284898), 107300358.
(2) Acetoacetyl-CoA + Acetyl-CoA => (S)-3-Hydroxy-3-methylglutaryl-CoA. (S)-3-Hydroxy-3-methylglutaryl-CoA + CoA <=> Acetyl-CoA + H2O + Acetoacetyl-CoA (R01978, EC 2.3.3.10). Catalysed by hydroxymethylglutaryl-CoA synthase: HMGCS1 (107288496), HMGCS2 (107290824).
(3) (S)-3-Hydroxy-3-methylglutaryl-CoA => (R)-Mevalonate. (R)-Mevalonate + CoA + 2 NADP+ <=> (S)-3-Hydroxy-3-methylglutaryl-CoA + 2 NADPH + 2 H+ (R02082, EC 1.1.1.34). Catalysed by hydroxymethylglutaryl-CoA reductase (NADPH): HMGCR (107291177).
(4) (R)-Mevalonate => (R)-5-Phosphomevalonate. ATP + (R)-Mevalonate <=> ADP + (R)-5-Phosphomevalonate (R02245, EC 2.7.1.36). Catalysed by mevalonate kinase: MVK (107287299).
(5) (R)-5-Phosphomevalonate => (R)-5-Diphosphomevalonate. ATP + (R)-5-Phosphomevalonate <=> ADP + (R)-5-Diphosphomevalonate (R03245, EC 2.7.4.2). Catalysed by phosphomevalonate kinase: PMVK (107296689), 107302131.
(6) (R)-5-Diphosphomevalonate => Isopentenyl diphosphate. ATP + (R)-5-Diphosphomevalonate <=> ADP + Orthophosphate + Isopentenyl diphosphate + CO2 (R01121, EC 4.1.1.33). Catalysed by diphosphomevalonate decarboxylase: MVD (107283477).
(7) Isopentenyl diphosphate <=> Dimethylallyl diphosphate (R01123, EC 5.3.3.2). Catalysed by isopentenyl-diphosphate Delta-isomerase: 107283565.

[C10-C20 isoprenoid biosynthesis, non-plant eukaryotes (module M00367, complete in this genome)]
(1) Dimethylallyl diphosphate + Isopentenyl diphosphate => Geranyl diphosphate. Dimethylallyl diphosphate + Isopentenyl diphosphate <=> Diphosphate + Geranyl diphosphate (R01658, EC 2.5.1.1). Catalysed by farnesyl diphosphate synthase: FDPS (107297026); geranylgeranyl diphosphate synthase, type III: GGPS1 (107288311).
(2) Geranyl diphosphate + Isopentenyl diphosphate => trans,trans-Farnesyl diphosphate. Geranyl diphosphate + Isopentenyl diphosphate <=> Diphosphate + trans,trans-Farnesyl diphosphate (R02003, EC 2.5.1.10). Catalysed by farnesyl diphosphate synthase: FDPS; geranylgeranyl diphosphate synthase, type III: GGPS1.
(3) trans,trans-Farnesyl diphosphate + Isopentenyl diphosphate => Geranylgeranyl diphosphate. trans,trans-Farnesyl diphosphate + Isopentenyl diphosphate <=> Diphosphate + Geranylgeranyl diphosphate (R02061, EC 2.5.1.29). Catalysed by geranylgeranyl diphosphate synthase, type III: GGPS1.

[Further reactions]
Isopentenyl phosphate => Isopentenyl diphosphate. ATP + Isopentenyl phosphate <=> ADP + Isopentenyl diphosphate (R10093, EC 2.7.4.26). Catalysed by isopentenyl phosphate kinase: 107287790.
trans,trans-Farnesyl diphosphate => ditrans,polycis-Polyprenyl diphosphate. trans,trans-Farnesyl diphosphate + n Isopentenyl diphosphate <=> ditrans,polycis-Polyprenyl diphosphate + n Diphosphate (R05556, EC 2.5.1.87). Catalysed by ditrans,polycis-polyprenyl diphosphate synthase: DHDDS (107293795); dehydrodolichyl diphosphate syntase complex subunit NUS1: NUS1 (107295731).
trans,trans-Farnesyl diphosphate => all-trans-Decaprenyl diphosphate. trans,trans-Farnesyl diphosphate + 7 Isopentenyl diphosphate <=> all-trans-Decaprenyl diphosphate + 7 Diphosphate (R09249, EC 2.5.1.91). Catalysed by decaprenyl-diphosphate synthase subunit 1: PDSS1 (107282818); decaprenyl-diphosphate synthase subunit 2: PDSS2 (107288296).
trans,trans-Farnesyl diphosphate => S-Farnesyl protein. trans,trans-Farnesyl diphosphate + Protein-cysteine <=> S-Farnesyl protein + Diphosphate (R09844, EC 2.5.1.58). Catalysed by protein farnesyltransferase subunit beta: 107295132; protein farnesyltransferase/geranylgeranyltransferase type-1 subunit alpha: FNTA (107289674).
S-Farnesyl protein => Protein C-terminal S-farnesyl-L-cysteine. S-Farnesyl protein + H2O <=> Protein C-terminal S-farnesyl-L-cysteine + Peptide (R09845, EC 3.4.24.84). Catalysed by STE24 endopeptidase: ZMPSTE24 (107288005); intramembrane prenyl-peptidase: RCE1 (107302626).
Protein C-terminal S-farnesyl-L-cysteine => Protein C-terminal S-farnesyl-L-cysteine methyl ester. S-Adenosyl-L-methionine + Protein C-terminal S-farnesyl-L-cysteine <=> S-Adenosyl-L-homocysteine + Protein C-terminal S-farnesyl-L-cysteine methyl ester (R04496, EC 2.1.1.100). Catalysed by protein-S-isoprenylcysteine O-methyltransferase: ICMT (107284654).
Farnesylcysteine => 2-trans,6-trans-Farnesal. Farnesylcysteine + Oxygen + H2O <=> 2-trans,6-trans-Farnesal + L-Cysteine + Hydrogen peroxide (R09562, EC 1.8.3.5, 1.8.3.6). Catalysed by prenylcysteine oxidase / farnesylcysteine lyase: PCYOX1 (107283235).

[Modules complete in this genome]
C10-C20 isoprenoid biosynthesis, non-plant eukaryotes (M00367)
C5 isoprenoid biosynthesis, mevalonate pathway (M00095)
